One subsystem of EMBL GEMs Gemella asaccharolytica KA00071, a genome-scale metabolic model of Gemella asaccharolytica KA00071: 3 reactions and 2 genes.
The model file names no subsystems; reactions are grouped by the subsystem or pathway that their identifiers have in BiGG, VMH, KEGG or MetaCyc, so a group may be only a fragment of its pathway.

1. Dihydroneopterin aldolase
   Dihydroneopterin → Glycolaldehyde + 2 Amino 4 hydroxy 6 hydroxymethyl 7 8 dihydropteridine  (cytosol)
   Genes: WP_066130329.1

2. Dihydropteroate synthase
   4-Aminobenzoate + 2 Amino 4 hydroxy 6 hydroxymethyl 7 8 dihydropteridine → Dihydropteroate + H2O  (cytosol)
   Genes: WP_066129846.1

3. PABB, EC 2.6.1.85
   Chorismate + Ammonium → 4-amino-4-deoxychorismate + H2O  (cytosol)

Subsystem: Folate biosynthesis